A KEGG organism pathway
Organism: Pelodiscus sinensis (Chinese soft-shelled turtle) (Eukaryotes > Animals > Reptiles > Testudines)
The steps and any description are KEGG's general ones. This genome's genes are matched to them by orthology.

[Reaction sequence 1]
1. Acetyl-[acyl-carrier protein] + Malonyl-[acyl-carrier protein] => Acetoacetyl-[acp]. Acetyl-[acyl-carrier protein] + Malonyl-[acyl-carrier protein] <=> Acetoacetyl-[acp] + CO2 + Acyl-carrier protein (R04355, EC 2.3.1.179, 2.3.1.85). Catalysed by fatty acid synthase, animal type: FASN (102458578); 3-oxoacyl-[acyl-carrier-protein] synthase II: OXSM (102447625).
2. Acetoacetyl-[acp] <=> (3R)-3-Hydroxybutanoyl-[acyl-carrier protein]. (3R)-3-Hydroxybutanoyl-[acyl-carrier protein] + NADP+ <=> Acetoacetyl-[acp] + NADPH + H+ (R04533, EC 2.3.1.85, 1.1.1.-). Catalysed by fatty acid synthase, animal type: FASN; carbonyl reductase 4 / 3-oxoacyl-[acyl-carrier protein] reductase beta subunit: CBR4 (102446718).
3. (3R)-3-Hydroxybutanoyl-[acyl-carrier protein] <=> But-2-enoyl-[acyl-carrier protein]. (3R)-3-Hydroxybutanoyl-[acyl-carrier protein] <=> But-2-enoyl-[acyl-carrier protein] + H2O (R04428, EC 2.3.1.85, 4.2.1.-). Catalysed by fatty acid synthase, animal type: FASN; 3-hydroxyacyl-thioester dehydratase, animal type: HTD2 (112546375).
4. But-2-enoyl-[acyl-carrier protein] <=> Butyryl-[acp]. Butyryl-[acp] + NADP+ <=> But-2-enoyl-[acyl-carrier protein] + NADPH + H+ (R04430, EC 2.3.1.85, 1.3.1.-). Catalysed by fatty acid synthase, animal type: FASN; mitochondrial enoyl-[acyl-carrier protein] reductase / trans-2-enoyl-CoA reductase: MECR (102462953).
5. Butyryl-[acp] + Malonyl-[acyl-carrier protein] => 3-Oxohexanoyl-[acp]. Butyryl-[acp] + Malonyl-[acyl-carrier protein] <=> 3-Oxohexanoyl-[acp] + CO2 + Acyl-carrier protein (R04952, EC 2.3.1.179, 2.3.1.85). Catalysed by fatty acid synthase, animal type: FASN; 3-oxoacyl-[acyl-carrier-protein] synthase II: OXSM.
6. 3-Oxohexanoyl-[acp] <=> (3R)-3-Hydroxyhexanoyl-[acyl-carrier protein]. (3R)-3-Hydroxyhexanoyl-[acyl-carrier protein] + NADP+ <=> 3-Oxohexanoyl-[acp] + NADPH + H+ (R04953, EC 2.3.1.85, 1.1.1.-). Catalysed by fatty acid synthase, animal type: FASN; carbonyl reductase 4 / 3-oxoacyl-[acyl-carrier protein] reductase beta subunit: CBR4.
7. (3R)-3-Hydroxyhexanoyl-[acyl-carrier protein] <=> trans-Hex-2-enoyl-[acp]. (3R)-3-Hydroxyhexanoyl-[acyl-carrier protein] <=> trans-Hex-2-enoyl-[acp] + H2O (R04954, EC 2.3.1.85, 4.2.1.-). Catalysed by fatty acid synthase, animal type: FASN; 3-hydroxyacyl-thioester dehydratase, animal type: HTD2.
8. trans-Hex-2-enoyl-[acp] <=> Hexanoyl-[acp]. Hexanoyl-[acp] + NADP+ <=> trans-Hex-2-enoyl-[acp] + NADPH + H+ (R04956, EC 2.3.1.85, 1.3.1.-). Catalysed by fatty acid synthase, animal type: FASN; mitochondrial enoyl-[acyl-carrier protein] reductase / trans-2-enoyl-CoA reductase: MECR.
9. Hexanoyl-[acp] + Malonyl-[acyl-carrier protein] => 3-Oxooctanoyl-[acp]. Hexanoyl-[acp] + Malonyl-[acyl-carrier protein] <=> 3-Oxooctanoyl-[acp] + CO2 + Acyl-carrier protein (R04957, EC 2.3.1.179, 2.3.1.85). Catalysed by fatty acid synthase, animal type: FASN; 3-oxoacyl-[acyl-carrier-protein] synthase II: OXSM.
10. 3-Oxooctanoyl-[acp] <=> (3R)-3-Hydroxyoctanoyl-[acyl-carrier protein]. (3R)-3-Hydroxyoctanoyl-[acyl-carrier protein] + NADP+ <=> 3-Oxooctanoyl-[acp] + NADPH + H+ (R04536, EC 2.3.1.85, 1.1.1.-). Catalysed by fatty acid synthase, animal type: FASN; carbonyl reductase 4 / 3-oxoacyl-[acyl-carrier protein] reductase beta subunit: CBR4.
11. (3R)-3-Hydroxyoctanoyl-[acyl-carrier protein] <=> trans-Oct-2-enoyl-[acp]. (3R)-3-Hydroxyoctanoyl-[acyl-carrier protein] <=> trans-Oct-2-enoyl-[acp] + H2O (R04537, EC 2.3.1.85, 4.2.1.-). Catalysed by fatty acid synthase, animal type: FASN; 3-hydroxyacyl-thioester dehydratase, animal type: HTD2.
12. trans-Oct-2-enoyl-[acp] <=> Octanoyl-[acp]. Octanoyl-[acp] + NADP+ <=> trans-Oct-2-enoyl-[acp] + NADPH + H+ (R04959, EC 2.3.1.85, 1.3.1.-). Catalysed by fatty acid synthase, animal type: FASN; mitochondrial enoyl-[acyl-carrier protein] reductase / trans-2-enoyl-CoA reductase: MECR.
13. Octanoyl-[acp] + Malonyl-[acyl-carrier protein] => 3-Oxodecanoyl-[acp]. Octanoyl-[acp] + Malonyl-[acyl-carrier protein] <=> 3-Oxodecanoyl-[acp] + CO2 + Acyl-carrier protein (R04960, EC 2.3.1.179, 2.3.1.85). Catalysed by fatty acid synthase, animal type: FASN; 3-oxoacyl-[acyl-carrier-protein] synthase II: OXSM.
14. 3-Oxodecanoyl-[acp] <=> (3R)-3-Hydroxydecanoyl-[acyl-carrier protein]. (3R)-3-Hydroxydecanoyl-[acyl-carrier protein] + NADP+ <=> 3-Oxodecanoyl-[acp] + NADPH (R04534, EC 2.3.1.85, 1.1.1.-). Catalysed by fatty acid synthase, animal type: FASN; carbonyl reductase 4 / 3-oxoacyl-[acyl-carrier protein] reductase beta subunit: CBR4.
15. (3R)-3-Hydroxydecanoyl-[acyl-carrier protein] <=> trans-Dec-2-enoyl-[acp]. (3R)-3-Hydroxydecanoyl-[acyl-carrier protein] <=> trans-Dec-2-enoyl-[acp] + H2O (R04535, EC 2.3.1.85, 4.2.1.-). Catalysed by fatty acid synthase, animal type: FASN; 3-hydroxyacyl-thioester dehydratase, animal type: HTD2.
16. trans-Dec-2-enoyl-[acp] <=> Decanoyl-[acp]. Decanoyl-[acp] + NADP+ <=> trans-Dec-2-enoyl-[acp] + NADPH + H+ (R04962, EC 2.3.1.85, 1.3.1.-). Catalysed by fatty acid synthase, animal type: FASN; mitochondrial enoyl-[acyl-carrier protein] reductase / trans-2-enoyl-CoA reductase: MECR.
17. Decanoyl-[acp] + Malonyl-[acyl-carrier protein] => 3-Oxododecanoyl-[acp]. Decanoyl-[acp] + Malonyl-[acyl-carrier protein] <=> 3-Oxododecanoyl-[acp] + CO2 + Acyl-carrier protein (R04963, EC 2.3.1.179, 2.3.1.85). Catalysed by fatty acid synthase, animal type: FASN; 3-oxoacyl-[acyl-carrier-protein] synthase II: OXSM.
18. 3-Oxododecanoyl-[acp] <=> (3R)-3-Hydroxydodecanoyl-[acyl-carrier protein]. (3R)-3-Hydroxydodecanoyl-[acyl-carrier protein] + NADP+ <=> 3-Oxododecanoyl-[acp] + NADPH + H+ (R04964, EC 2.3.1.85, 1.1.1.-). Catalysed by fatty acid synthase, animal type: FASN; carbonyl reductase 4 / 3-oxoacyl-[acyl-carrier protein] reductase beta subunit: CBR4.
19. (3R)-3-Hydroxydodecanoyl-[acyl-carrier protein] <=> trans-Dodec-2-enoyl-[acp]. (3R)-3-Hydroxydodecanoyl-[acyl-carrier protein] <=> trans-Dodec-2-enoyl-[acp] + H2O (R04965, EC 2.3.1.85, 4.2.1.-). Catalysed by fatty acid synthase, animal type: FASN; 3-hydroxyacyl-thioester dehydratase, animal type: HTD2.
20. trans-Dodec-2-enoyl-[acp] <=> Dodecanoyl-[acyl-carrier protein]. Dodecanoyl-[acyl-carrier protein] + NADP+ <=> trans-Dodec-2-enoyl-[acp] + NADPH + H+ (R04725, EC 2.3.1.85, 1.3.1.-). Catalysed by fatty acid synthase, animal type: FASN; mitochondrial enoyl-[acyl-carrier protein] reductase / trans-2-enoyl-CoA reductase: MECR.
21. Dodecanoyl-[acyl-carrier protein] + Malonyl-[acyl-carrier protein] => 3-Oxotetradecanoyl-[acp]. Dodecanoyl-[acyl-carrier protein] + Malonyl-[acyl-carrier protein] <=> 3-Oxotetradecanoyl-[acp] + CO2 + Acyl-carrier protein (R04726, EC 2.3.1.179, 2.3.1.85). Catalysed by fatty acid synthase, animal type: FASN; 3-oxoacyl-[acyl-carrier-protein] synthase II: OXSM.
22. 3-Oxotetradecanoyl-[acp] <=> (3R)-3-Hydroxytetradecanoyl-[acyl-carrier protein]. (3R)-3-Hydroxytetradecanoyl-[acyl-carrier protein] + NADP+ <=> 3-Oxotetradecanoyl-[acp] + NADPH + H+ (R04566, EC 2.3.1.85, 1.1.1.-). Catalysed by fatty acid synthase, animal type: FASN; carbonyl reductase 4 / 3-oxoacyl-[acyl-carrier protein] reductase beta subunit: CBR4.
23. (3R)-3-Hydroxytetradecanoyl-[acyl-carrier protein] <=> trans-Tetradec-2-enoyl-[acp]. (3R)-3-Hydroxytetradecanoyl-[acyl-carrier protein] <=> trans-Tetradec-2-enoyl-[acp] + H2O (R04568, EC 2.3.1.85, 4.2.1.-). Catalysed by fatty acid synthase, animal type: FASN; 3-hydroxyacyl-thioester dehydratase, animal type: HTD2.
24. trans-Tetradec-2-enoyl-[acp] <=> Tetradecanoyl-[acp]. Tetradecanoyl-[acp] + NADP+ <=> trans-Tetradec-2-enoyl-[acp] + NADPH + H+ (R04967, EC 2.3.1.85, 1.3.1.-). Catalysed by fatty acid synthase, animal type: FASN; mitochondrial enoyl-[acyl-carrier protein] reductase / trans-2-enoyl-CoA reductase: MECR.
25. Tetradecanoyl-[acp] + Malonyl-[acyl-carrier protein] => 3-Oxohexadecanoyl-[acp]. Tetradecanoyl-[acp] + Malonyl-[acyl-carrier protein] <=> 3-Oxohexadecanoyl-[acp] + CO2 + Acyl-carrier protein (R04968, EC 2.3.1.179, 2.3.1.85). Catalysed by fatty acid synthase, animal type: FASN; 3-oxoacyl-[acyl-carrier-protein] synthase II: OXSM.
26. 3-Oxohexadecanoyl-[acp] <=> (3R)-3-Hydroxypalmitoyl-[acyl-carrier protein]. (3R)-3-Hydroxypalmitoyl-[acyl-carrier protein] + NADP+ <=> 3-Oxohexadecanoyl-[acp] + NADPH + H+ (R04543, EC 2.3.1.85, 1.1.1.-). Catalysed by fatty acid synthase, animal type: FASN; carbonyl reductase 4 / 3-oxoacyl-[acyl-carrier protein] reductase beta subunit: CBR4.
27. (3R)-3-Hydroxypalmitoyl-[acyl-carrier protein] <=> trans-Hexadec-2-enoyl-[acp]. (3R)-3-Hydroxypalmitoyl-[acyl-carrier protein] <=> trans-Hexadec-2-enoyl-[acp] + H2O (R04544, EC 2.3.1.85, 4.2.1.-). Catalysed by fatty acid synthase, animal type: FASN; 3-hydroxyacyl-thioester dehydratase, animal type: HTD2.
28. trans-Hexadec-2-enoyl-[acp] <=> Hexadecanoyl-[acp]. Hexadecanoyl-[acp] + NADP+ <=> trans-Hexadec-2-enoyl-[acp] + NADPH + H+ (R04970, EC 2.3.1.85, 1.3.1.-). Catalysed by fatty acid synthase, animal type: FASN; mitochondrial enoyl-[acyl-carrier protein] reductase / trans-2-enoyl-CoA reductase: MECR.

[Reaction sequence 2]
1. Acetyl-CoA <=> Malonyl-CoA. ATP + Acetyl-CoA + HCO3- <=> ADP + Orthophosphate + Malonyl-CoA (R00742, EC 6.4.1.2). Catalysed by acetyl-CoA carboxylase / biotin carboxylase 2: ACACB (102461239); acetyl-CoA carboxylase / biotin carboxylase 1: ACACA (102453486).
2. Malonyl-CoA => Malonyl-[acyl-carrier protein]. Malonyl-CoA + Acyl-carrier protein <=> CoA + Malonyl-[acyl-carrier protein] (R01626, EC 2.3.1.39, 2.3.1.85). Catalysed by [acyl-carrier-protein] S-malonyltransferase: MCAT (102453165); fatty acid synthase, animal type: FASN.
3. From the substrate of step 1: Acetyl-CoA => Acetyl-[acyl-carrier protein]. Acetyl-CoA + Acyl-carrier protein <=> CoA + Acetyl-[acyl-carrier protein] (R01624, EC 2.3.1.85). Catalysed by fatty acid synthase, animal type: FASN.
4. Acetyl-[acyl-carrier protein] + Malonyl-[acyl-carrier protein] => Acetoacetyl-[acp]. Reaction R04355 (FASN, OXSM), as in step 1 of reaction sequence 1.

[Further reactions]
Hexadecanoic acid => Palmitoyl-CoA. ATP + Hexadecanoic acid + CoA <=> AMP + Palmitoyl-CoA + Diphosphate (R01280, EC 6.2.1.3). Catalysed by long-chain-fatty-acid---CoA ligase: ACSL3 (102449332), ACSL6 (102449423), ACSL4 (102456919), ACSL1 (102462443), ACSL5 (102463431); long-chain-fatty-acid---CoA ligase: ACSBG1 (102452805), ACSBG2 (102455400).
Acyl-[acyl-carrier protein] + Malonyl-[acyl-carrier protein] => 3-Oxoacyl-[acyl-carrier protein]. Acyl-[acyl-carrier protein] + Malonyl-[acyl-carrier protein] <=> 3-Oxoacyl-[acyl-carrier protein] + CO2 + Acyl-carrier protein (R02768, EC 2.3.1.179). Catalysed by 3-oxoacyl-[acyl-carrier-protein] synthase II: OXSM.
3-Oxoacyl-[acyl-carrier protein] <=> (3R)-3-Hydroxyacyl-[acyl-carrier protein]. (3R)-3-Hydroxyacyl-[acyl-carrier protein] + NADP+ <=> 3-Oxoacyl-[acyl-carrier protein] + NADPH + H+ (R02767, EC 1.1.1.-). Catalysed by carbonyl reductase 4 / 3-oxoacyl-[acyl-carrier protein] reductase beta subunit: CBR4.
(3R)-3-Hydroxyacyl-[acyl-carrier protein] <=> trans-2,3-Dehydroacyl-[acyl-carrier protein]. (3R)-3-Hydroxyacyl-[acyl-carrier protein] <=> trans-2,3-Dehydroacyl-[acyl-carrier protein] + H2O (R10208, EC 4.2.1.-). Catalysed by 3-hydroxyacyl-thioester dehydratase, animal type: HTD2.
trans-2,3-Dehydroacyl-[acyl-carrier protein] <=> Acyl-[acyl-carrier protein]. Acyl-[acyl-carrier protein] + NADP+ <=> trans-2,3-Dehydroacyl-[acyl-carrier protein] + NADPH + H+ (R01404, EC 1.3.1.-). Catalysed by fatty acid synthase, animal type: FASN; mitochondrial enoyl-[acyl-carrier protein] reductase / trans-2-enoyl-CoA reductase: MECR.
Hexadecanoyl-[acp] + Malonyl-[acyl-carrier protein] => 3-Oxostearoyl-[acp]. Hexadecanoyl-[acp] + Malonyl-[acyl-carrier protein] <=> 3-Oxostearoyl-[acp] + Acyl-carrier protein + CO2 (R07762, EC 2.3.1.179). Catalysed by 3-oxoacyl-[acyl-carrier-protein] synthase II: OXSM.
Octanoyl-[acp] => Octanoic acid. Octanoyl-[acp] + H2O <=> Acyl-carrier protein + Octanoic acid (R08157, EC 3.1.2.21). Catalysed by medium-chain acyl-[acyl-carrier-protein] hydrolase: OLAH (102454966).
Decanoyl-[acp] => Decanoic acid. Decanoyl-[acp] + H2O <=> Acyl-carrier protein + Decanoic acid (R08158, EC 3.1.2.21). Catalysed by medium-chain acyl-[acyl-carrier-protein] hydrolase: OLAH.
Dodecanoyl-[acyl-carrier protein] => Dodecanoic acid. Dodecanoyl-[acyl-carrier protein] + H2O <=> Acyl-carrier protein + Dodecanoic acid (R04014, EC 3.1.2.21). Catalysed by medium-chain acyl-[acyl-carrier-protein] hydrolase: OLAH.
Tetradecanoyl-[acp] => Tetradecanoic acid. Tetradecanoyl-[acp] + H2O <=> Acyl-carrier protein + Tetradecanoic acid (R08159, EC 3.1.2.14). Catalysed by fatty acid synthase, animal type: FASN.
Hexadecanoyl-[acp] => Hexadecanoic acid. Hexadecanoyl-[acp] + H2O <=> Acyl-carrier protein + Hexadecanoic acid (R01706, EC 2.3.1.85). Catalysed by fatty acid synthase, animal type: FASN.
Malonyl-CoA + Acetyl-CoA => Long-chain fatty acid. Acetyl-CoA + n Malonyl-CoA + 2n NADPH + 2n H+ <=> Long-chain fatty acid + n CO2 + 2n NADP+ + (n+1) CoA + n H2O (R05188, EC 2.3.1.85). Catalysed by fatty acid synthase, animal type: FASN.
Long-chain fatty acid => Long-chain acyl-CoA. ATP + Long-chain fatty acid + CoA <=> AMP + Diphosphate + Long-chain acyl-CoA (R00390, EC 6.2.1.3). Catalysed by long-chain-fatty-acid---CoA ligase: ACSL3, ACSL6, ACSL4, ACSL1, ACSL5; long-chain-fatty-acid---CoA ligase: ACSBG1, ACSBG2.
Malonate => Malonyl-CoA. ATP + Malonate + CoA <=> AMP + Diphosphate + Malonyl-CoA (R12300, EC 6.2.1.76, 6.2.1.-). Catalysed by malonyl-CoA/methylmalonyl-CoA synthetase: ACSF3 (102445720).
Long-chain acyl-[acyl-carrier protein] => Long-chain fatty acid. Long-chain acyl-[acyl-carrier protein] + H2O <=> Acyl-carrier protein + Long-chain fatty acid (R12329, EC 3.1.2.21). Catalysed by medium-chain acyl-[acyl-carrier-protein] hydrolase: OLAH.

This pathway is Fatty acid biosynthesis - Pelodiscus sinensis (Chinese soft-shelled turtle).
KEGG pathway pss00061
Class: Metabolism > Lipid metabolism

[Modules complete in this genome]
beta-Oxidation, acyl-CoA synthesis (M00086)
Fatty acid biosynthesis, initiation (M00082)
Fatty acid biosynthesis, elongation (M00083)
